Phosphatidylethanolamine biosynthesis in Rickettsia tamurae subsp. buchneri

Class: Phospholipid metabolism. Proteins placed by automatic annotation (unreviewed entries).

Sub-pathway: phosphatidylethanolamine from CDP-diacylglycerol
Step 2 of 2: phosphatidylserine decarboxylase (EC 4.1.1.65). Genes: psd (REISMN_01485, A0A8E0WMQ7)
  a 1,2-diacyl-sn-glycero-3-phospho-L-serine + H(+) = a 1,2-diacyl-sn-glycero-3-phosphoethanolamine + CO2 [RHEA:20828]
